Pathway: Arginine and proline metabolism - Candidatus Nitricoxidivorans perseverans
KEGG pathway npv00330
Organism: Candidatus Nitricoxidivorans perseverans (Prokaryotes > Bacteria > Betaproteobacteria > Nitricoxidivorans)
Derived from the reference map by orthology, which does not show that the pathway is active here.
Class: Metabolism > Amino acid metabolism

[Proline biosynthesis, glutamate => proline (module M00015, complete in this genome)]
1) L-Glutamate => L-Glutamyl 5-phosphate. ATP + L-Glutamate <=> ADP + L-Glutamyl 5-phosphate (R00239, EC 2.7.2.11). Catalysed by glutamate 5-kinase: proB (OHM77_11190).
2) L-Glutamyl 5-phosphate => L-Glutamate 5-semialdehyde. L-Glutamate 5-semialdehyde + Orthophosphate + NADP+ <=> L-Glutamyl 5-phosphate + NADPH + H+ (R03313, EC 1.2.1.41). Catalysed by glutamate-5-semialdehyde dehydrogenase: OHM77_07585.
3) L-Glutamate 5-semialdehyde <=> (S)-1-Pyrroline-5-carboxylate. L-Glutamate 5-semialdehyde <=> (S)-1-Pyrroline-5-carboxylate + H2O (R03314). Non-enzymatic.
4) (S)-1-Pyrroline-5-carboxylate <=> L-Proline. L-Proline + NADP+ <=> (S)-1-Pyrroline-5-carboxylate + NADPH + H+ (R01251, EC 1.5.1.2). Catalysed by pyrroline-5-carboxylate reductase: proC (OHM77_07970).

[Polyamine biosynthesis, arginine => agmatine => putrescine => spermidine (module M00133, partly present)]
1) L-Arginine => Agmatine. L-Arginine <=> Agmatine + CO2 (R00566, EC 4.1.1.19). Catalysed by arginine decarboxylase: OHM77_07460.
2) Agmatine => Putrescine. Reaction R01157. No gene is listed for this step.
3) New starting compound: S-Adenosyl-L-methionine => S-Adenosylmethioninamine. Reaction R00178. No gene is listed for this step.
4) S-Adenosylmethioninamine + Putrescine => Spermidine. S-Adenosylmethioninamine + Putrescine <=> 5'-Methylthioadenosine + Spermidine (R01920, EC 2.5.1.16). Catalysed by spermidine synthase: OHM77_02385.

[Further reactions]
- (S)-1-Pyrroline-5-carboxylate <=> L-Proline. L-Proline + NAD+ <=> (S)-1-Pyrroline-5-carboxylate + NADH + H+ (R01248, EC 1.5.1.2). Catalysed by pyrroline-5-carboxylate reductase: proC.
- L-1-Pyrroline-3-hydroxy-5-carboxylate => Hydroxyproline. Hydroxyproline + NAD+ <=> L-1-Pyrroline-3-hydroxy-5-carboxylate + NADH + H+ (R03291, EC 1.5.1.2). Catalysed by pyrroline-5-carboxylate reductase: proC.
- L-1-Pyrroline-3-hydroxy-5-carboxylate => Hydroxyproline. Hydroxyproline + NADP+ <=> L-1-Pyrroline-3-hydroxy-5-carboxylate + NADPH + H+ (R03293, EC 1.5.1.2). Catalysed by pyrroline-5-carboxylate reductase: proC.
- L-erythro-4-Hydroxyglutamate => (4R)-4-Hydroxy-2-oxoglutarate. D-Aspartate + (4R)-4-Hydroxy-2-oxoglutarate <=> Oxaloacetate + L-erythro-4-Hydroxyglutamate (R05053, EC 2.6.1.21). Catalysed by D-alanine transaminase: OHM77_09550.

[Modules complete in this genome]
- Proline biosynthesis, glutamate => proline (M00015)
